Glycosaminoglycan degradation - Arabidopsis thaliana (thale cress)
KEGG pathway ath00531
Organism: Arabidopsis thaliana (thale cress) (Eukaryotes > Plants > Eudicots > Mustard family)
Class: Metabolism > Glycan biosynthesis and metabolism

Keratan sulfate degradation (module M00079, partly present)
1) Keratan sulfate => (Gal)2 (GlcNAc)2 (S)3. Reaction R07805. No gene is listed for this step.
2) (Gal)2 (GlcNAc)2 (S)3 => (Gal)2 (GlcNAc)2 (S)2. Reaction R07806. No gene is listed for this step.
3) (Gal)2 (GlcNAc)2 (S)2 => (Gal)1 (GlcNAc)2 (S)2. G01977 + H2O <=> G13073 + D-Galactose (R07807, EC 3.2.1.23). Catalysed by beta-galactosidase: BGAL17 (AT1G72990).
4) (Gal)1 (GlcNAc)2 (S)2 => (Gal)1 (GlcNAc)2 (S)1. Reaction R07808. No gene is listed for this step.
5) (Gal)1 (GlcNAc)2 (S)1 => (Gal)1 (GlcNAc)1 (S)1. G13074 + H2O <=> G01391 + N-Acetyl-D-glucosamine (R07809, EC 3.2.1.52). Catalysed by hexosaminidase: HEXO2 (AT1G05590), HEXO3 (AT1G65590), HEXO1 (AT3G55260).
Alternative to steps 4-5: (Gal)1 (GlcNAc)2 (S)2 => (Gal)1 (GlcNAc)1 (S)1. G13073 + H2O <=> G01391 + N-Acetyl-D-glucosamine 6-sulfate (R07810, EC 3.2.1.52). Catalysed by hexosaminidase: HEXO2, HEXO3, HEXO1.

Further reactions
Heparan sulfate <=> (GlcA)2 (GlcN)1 (GlcNAc)1 (LIdoA)1 (S)4. Heparan sulfate + H2O <=> Heparan sulfate + G13034 (R07811, EC 3.2.1.166). Catalysed by heparanase: GUS2 (AT5G07830), GUS3 (AT5G34940), GUS1 (AT5G61250).
(GlcA)2 (GlcNAc)2 (S)2 => (GlcA)2 (GlcNAc)1 (S)2. G13038 + H2O <=> G13039 + N-Acetyl-D-glucosamine (R07816, EC 3.2.1.50). Catalysed by alpha-N-acetylglucosaminidase: CYL1 (AT5G13690).

Compounds on the reference map, across all species
Dermatan sulfate; Keratan sulfate; Chondroitin 4-sulfate; Heparan sulfate; (GlcA)2 (GlcNAc)2; (GlcA)1 (GlcNAc)2; DWA-2; (Gal)1 (GlcNAc)1 (S)1; (Gal)2 (GlcNAc)2 (S)3; (Gal)2 (GlcNAc)2 (S)2; (GlcA)1 (GlcNAc)1; (GlcA)1 (GlcNAc)1 (S)1; (GlcA)1 (GlcNAc)1; Hyaluronic acid; (GalNAc)2 (GlcA)1 (S)2; (GlcA)2 (GlcN)1 (GlcNAc)1 (LIdoA)1 (S)4; (GlcA)2 (GlcN)1 (GlcNAc)1 (LIdoA)1 (S)3; (GlcA)2 (GlcN)1 (GlcNAc)1 (S)3; (GlcA)2 (GlcN)1 (GlcNAc)1 (S)2; (GlcA)2 (GlcNAc)2 (S)2; (GlcA)2 (GlcNAc)1 (S)2; (GlcA)2 (GlcNAc)1 (S)1; (GalNAc)2 (GlcA)1 (LIdoA)1 (S)3; (GalNAc)2 (GlcA)1 (LIdoA)1 (S)2; (GalNAc)2 (GlcA)1 (S)1; (Gal)1 (GlcNAc)2 (S)2; (Gal)1 (GlcNAc)2 (S)1

References
Greiling H et al. Increased urinary excretion of keratan sulfate in fucosidosis. J Clin Chem Clin Biochem 16:329-34 (1978) PMID:27570
Fuchs W et al. Intralysosomal formation and metabolic fate of N-acetylglucosamine 6-sulfate from keratan sulfate. Eur J Biochem 151:551-6 (1985) PMID:3161730
